One subsystem of EMBL GEMs Agreia bicolorata VKM Ac 1804, a genome-scale metabolic model of Agreia bicolorata VKM Ac 1804: 3 reactions and 2 genes.
The model file names no subsystems; reactions are grouped by the subsystem or pathway that their identifiers have in BiGG, VMH, KEGG or MetaCyc, so a group may be only a fragment of its pathway.

- ATP + 2 H+ + 2-Dehydro-D-gluconate => ADP + 6-Phospho-2-dehydro-D-gluconate in the cytosol. Dehydrogluconokinase (EC 2.7.1.13), encoded by WP_044443679.1.
- NADPH + 6-Phospho-2-dehydro-D-gluconate <=> 6-Phospho-D-gluconate + 2 H+ + NADP+ in the cytosol. Phosphogluconate 2 dehydrogenase (EC 1.1.1.43), encoded by WP_044440184.1.
- FAD [cytosol] + D-Gluconate [periplasm] <=> FADH2 [cytosol] + 2-Dehydro-D-gluconate [periplasm]. GADktpp (EC 1.1.99.3), no gene assigned.

Subsystem: Glycolysis